EMBL GEMs Ruegeria atlantica CECT 4292, a genome-scale metabolic model of Ruegeria atlantica CECT 4292: subsystems with one or two reactions
The model file names no subsystems; reactions are grouped by the subsystem or pathway that their identifiers have in BiGG, VMH, KEGG or MetaCyc, so a group may be only a fragment of its pathway.

Benzoate degradation
- CoA + 3-Oxoadipyl-CoA -> Acetyl-CoA + Succinyl-CoA in the cytosol. 3-oxoadipyl-CoA thiolase (EC 2.3.1.174), encoded by RUA4292_RS04445 or RUA4292_RS17820.

Propanoate metabolism
- ATP + CoA + Propionate (n-C3:0) -> AMP + Propanoyl-CoA + Diphosphate in the cytosol. Acetyl-CoA synthase (propionate) (EC 6.2.1.17), encoded by prpE or RUA4292_RS22455.
- ATP + Bicarbonate + Propanoyl-CoA -> ADP + H+ + (S)-Methylmalonyl-CoA + Phosphate in the cytosol. Propionyl-CoA carboxylase (EC 6.4.1.3), encoded by RUA4292_RS06355.

Nucleotides
- DAMP + DATP <-> 2 DADP in the cytosol. Adenylate kinase (d form), encoded by RUA4292_RS11540.
- ATP + H+ + Sulfate -> Adenosine 5'-phosphosulfate + Diphosphate in the cytosol. Sulfate adenylyltransferase (EC 2.7.7.4), encoded by RUA4292_RS01380.

Purine metabolism (De novo)
- 5-amino-1-(5-phospho-D-ribosyl)imidazole + ATP + CO2 + H2O -> 5-amino-1-(5-phospho-D-ribosyl)imidazole-4-carboxylate + ADP + 2 H+ + Phosphate in the cytosol. Phosphoribosylaminoimidazole carboxylase  ATP dependent, encoded by RUA4292_RS01425 and purE.

IMP Biosynthesis
- 5-amino-1-(5-phospho-D-ribosyl)imidazole + CO2 <-> 5-amino-1-(5-phospho-D-ribosyl)imidazole-4-carboxylate + H+ in the cytosol. Phosphoribosylaminoimidazole carboxylase (EC 4.1.1.21), encoded by RUA4292_RS01425 and purE.

Stickland Reaction
- 2-Oxoglutarate + D-Alanine <-> D-Glutamate + Pyruvate in the cytosol. D-alanine transaminase (EC 2.6.1.21), encoded by RUA4292_RS18990.

Redox Metabolism
- Hydrogen peroxide + Methanol -> Formaldehyde + 2 H2O in the cytosol. Peroxidase (multiple substrates) (EC 1.11.1.7), encoded by katG.
- Formaldehyde + H2O + NAD+ -> Formate + 2 H+ + NADH in the cytosol. Aldehyde dehydrogenase  formaldehyde  NAD (EC 1.2.1.46), encoded by RUA4292_RS07650 or RUA4292_RS21470.

Sulfur metabolism
- Adenosine 5'-phosphosulfate + Reduced thioredoxin -> AMP + 2 H+ + Sulfite + Oxidized thioredoxin in the cytosol. Adenosine 5'-phosphosulfate reductase; (EC 1.8.4.10), encoded by RUA4292_RS12195.
- Reduced FMN + O2 + Taurine -> Aminoacetaldehyde + FMN + H+ + H2O + Sulfite in the cytosol. FMNH2 dependent monooxygenase, encoded by RUA4292_RS22765.

Glycine, serine and threonine metabolism
- Betaine aldehyde + H2O + NAD+ -> Glycine betaine + 2 H+ + NADH in the cytosol. Betaine-aldehyde dehydrogenase (EC 1.2.1.8), encoded by RUA4292_RS05670 or betB.
- Glycine + H+ + Lipoylprotein -> CO2 + S Aminomethyldihydrolipoylprotein in the cytosol. Glycine-cleavage complex (EC 1.4.4.2), no gene assigned.

Alternate Carbon and Nitrogen source, Amines and Polyamines Metabolism
- Betaine aldehyde + H2O + NADP+ -> Glycine betaine + 2 H+ + NADPH in the cytosol. Betaine-aldehyde dehydrogenase (EC 1.2.1.8), encoded by RUA4292_RS05670 or betB.
- H2O + Choline sulfate -> Choline + H+ + Sulfate in the cytosol. CHOLINE-SULFATASE-RXN (EC 3.1.6.6), encoded by WP_082637160.1.

Aromatic Compounds Degradation, Toluene Pathway
- O2 + Catechol -> 2-Hydroxymuconate semialdehyde in the cytosol. Catechol 2 3 dioxygenase (EC 1.13.11.2), encoded by RUA4292_RS16720.
- H2O + 2-Hydroxymuconate semialdehyde -> Formate + 2 H+ + 2-Oxopent-4-enoate in the cytosol. 2 hydroxymuconic semi aldehyde (EC 3.7.1.9), encoded by pip.

cyanophycin metabolism
- 2 H2O + Cyanophycin (multi-Larginyl-poli [L--aspartic acid]) polimer (n+2) -> L-Arginine + L-Aspartate + Cyanophycin (multi-Larginyl-poli [L--aspartic acid]) polimer (n) in the cytosol. Cyanophycinase, encoded by RUA4292_RS14510.
- L-Arginine + L-Aspartate + 2 ATP + Cyanophycin (multi-Larginyl-poli [L--aspartic acid]) polimer (n) -> 2 ADP + 2 H+ + 2 Phosphate + Cyanophycin (multi-Larginyl-poli [L--aspartic acid]) polimer (n+2) in the cytosol. Cyanophycin sinthetase, encoded by cphA.

Folate biosynthesis
- Dihydroneopterin -> Glycolaldehyde + 2 Amino 4 hydroxy 6 hydroxymethyl 7 8 dihydropteridine in the cytosol. Dihydroneopterin aldolase, no gene assigned.
- 4-Aminobenzoate + 2 Amino 4 hydroxy 6 hydroxymethyl 7 8 dihydropteridine -> Dihydropteroate + H2O in the cytosol. Dihydropteroate synthase, encoded by folP.

Tetrahydrobiopterin
- H+ + NADH + 6,7-Dihydrobiopterin -> NAD+ + Tetrahydrobiopterin in the cytosol. 6,7-dihydropteridine reductase (EC 1.5.1.34), no gene assigned.

Methane metabolism
- Formate + NAD+ -> CO2 + NADH in the cytosol. Formate dehydrogenase (EC 1.2.1.2), encoded by (RUA4292_RS11460 and WP_058278910.1) or (WP_058278910.1 and fdhF) or (WP_058278910.1 and RUA4292_RS23400).

Wood Ljungadhl Pathway
- CO2 + H+ + Ferredoxin (reduced form 4:2) -> Formate + Ferredoxin (oxidized form 4:2) in the cytosol. Formate Dehydrogenase(Ferredoxin dependent), encoded by fdhF.

Glycolysis
- FAD [cytosol] + D-Gluconate [periplasm] <-> FADH2 [cytosol] + 2-Dehydro-D-gluconate [periplasm]. GADktpp (EC 1.1.99.3), no gene assigned.

One carbon pool by folate
- 5,6,7,8-Tetrahydrofolate + S Aminomethyldihydrolipoylprotein -> 5,10-Methylenetetrahydrofolate + Ammonium + Dihydrolipolprotein in the cytosol. Glycine cleavage complex (EC 2.1.2.10), encoded by RUA4292_RS01760 or RUA4292_RS06810 or RUA4292_RS16830 or (gcvH and RUA4292_RS23315).

Galactose metabolism
- H2O + Tryptophanyl-beta-D-glucuronide -> D-Glucuronate + H+ + L-Tryptophan in the cytosol. Beta-glucuronidase (tryptophanyl), no gene assigned.
- L-Tryptophan + UDP-D-glucuronate <-> UDP + Tryptophanyl-beta-D-glucuronide in the cytosol. Glucuronosyltransferase (tryptophanyl), no gene assigned.

Glyoxylate Metabolism
- Glyoxylate + H+ + NADH -> Glycolate + NAD+ in the cytosol. Glycolate dehydrogenase (NAD) (EC 1.1.1.79), encoded by RUA4292_RS01315 or RUA4292_RS15475 or RUA4292_RS17410 or RUA4292_RS21785.
- Glyoxylate + H+ + NADPH -> Glycolate + NADP+ in the cytosol. Glycolate dehydrogenase (NADP) (EC 1.1.1.79), encoded by RUA4292_RS01315 or RUA4292_RS17410 or RUA4292_RS21785.

Purine metabolism
- Guanosine + H2O -> Guanine + D-Ribose in the cytosol. Gnnuc (EC 3.2.2.8), encoded by RUA4292_RS10815.

Glutathione metabolism
- 2 Reduced glutathione + Hydrogen peroxide -> Oxidized glutathione + 2 H2O in the cytosol. Glutathione peridoxase (EC 1.11.1.9), encoded by RUA4292_RS20900.
- ATP + 2 H2O + 5-Oxoproline -> ADP + L-Glutamate + H+ + Phosphate in the cytosol. 5-Oxoproline amidohydrolase (ATP-hydrolysing) (ir) (EC 3.5.2.9), encoded by RUA4292_RS04100 or WP_058276680.1.

Terpenoid backbone biosynthesis
- Hydroxymethylglutaryl CoA -> Acetoacetate + Acetyl-CoA in the cytosol. Hydroxymethylglutaryl-CoA lyase (EC 4.1.3.4), encoded by RUA4292_RS22480.

Fatty acid elongation
- Acetyl-CoA + 20 H+ + 7 Malonyl-CoA + 14 NADPH -> 7 CO2 + 8 CoA + 6 H2O + Hexadecanoate (n-C16:0) + 14 NADP+ in the cytosol. B-ketoacyl synthetase (palmitate, n-C16:0) (EC 2.3.1.85), encoded by RUA4292_RS10685 and RUA4292_RS13140.

Channel-type facilitator
- Potassium [cytosol] + H+ [extracellular space] -> H+ [cytosol] + Potassium [extracellular space]. Potassium transport out via proton antiport, encoded by RUA4292_RS00470 or RUA4292_RS00455 or RUA4292_RS00450 or RUA4292_RS00465 or RUA4292_RS00475.

Starch and sucrose metabolism
- H2O + Maltose -> 2 D-Glucose in the cytosol. Alpha glucosidase (EC 3.2.1.20), encoded by RUA4292_RS05240.

Photosynthesis
- H+ + NADPH + 0.5 O2 -> H2O + NADP+ in the cytosol. Mehler reaction (EC 1.6.3.2), encoded by WP_082637234.1.

Inositol phosphate metabolism
- D-Glucose 6-phosphate -> 1D-myo-Inositol 1-phosphate in the cytosol. Myo Inositol 1 phosphate synthase (EC 5.5.1.4), encoded by RUA4292_RS04945 or RUA4292_RS21380.

1 2 Propanediol Catabolism
- CoA + NAD+ + Propanal <-> H+ + NADH + Propanoyl-CoA in the cytosol. Methylmalonate-semialdehyde dehydrogenase (propanol) (EC 1.2.1.87), encoded by RUA4292_RS12370.

Inositol Metabolism
- CoA + Malonate semialdehyde + NAD+ -> Acetyl-CoA + CO2 + NADH in the cytosol. Methylmalonate-semialdehyde dehydrogenase (malonic semialdehyde) (EC 1.2.1.27), encoded by RUA4292_RS12370.

Other
- H+ + Ammonia <-> Ammonium in the cytosol. Ammomnium proton dissociation, spontaneous (no gene).

Biomass and maintenance functions
- ATP + H2O -> ADP + H+ + Phosphate in the cytosol. Nucleoside-triphosphatase (ATP) (EC 3.6.4.9), encoded by dnaK or ftsH or rsgA.
- ATP + H2O -> ADP + H+ + Phosphate in the cytosol. ATP maintenance requirement (EC 3.6.1.15, 3.6.1.3, 3.6.1.5), spontaneous (no gene).

Aromatic Acid Breakdown
- Phenylacetic acid [extracellular space] <-> Phenylacetic acid [periplasm]. Phenylacetic acid transport via outer membrane porin, encoded by RUA4292_RS08560.

Gluconeogenesis
- H+ + Pyruvate + Lipoamide -> CO2 + S-Acetyldihydrolipoamide in the cytosol. Pyruvate dehydrogenase (lipoamide) (EC 1.2.4.1), encoded by lpdA.
- CoA + S-Acetyldihydrolipoamide <-> Acetyl-CoA + Dihydrolipoamide in the cytosol. Pyruvate dehydrogenase (dihydrolipoamide) reversible (EC 2.3.1.12), no gene assigned.

Homogentisate Pathway
- O2 + L-Phenylalanine + Tetrahydrobiopterin -> H2O + L-Tyrosine + 6,7-Dihydrobiopterin in the cytosol. L-Phenylalanine,tetrahydrobiopterin:oxygen oxidoreductase (4-hydroxylating) Phenylalanine, tyrosine and tryptophan biosynthesis EC:1.14.16.1, encoded by phhA.

Respiration
- ATP + Diphosphate -> ADP + Inorganic triphosphate in the cytosol. Polyphosphate kinase, encoded by ppk2.
- ATP + Phosphate -> ADP + Diphosphate in the cytosol. Polyphosphate kinase, encoded by ppk2.

Vitamin B6 metabolism
- O2 + Pyridoxine -> Hydrogen peroxide + Pyridoxal in the cytosol. Pyridoxine oxidase (EC 1.4.3.5), encoded by pdxH.

Pyridoxine Metabolism
- 2 Hydrogen peroxide + Pyridoxamine -> 2 H2O + Ammonium + 0.5 O2 + Pyridoxal in the cytosol. Pyridoxal oxidase (EC 1.4.3.5), encoded by pdxH.

Pentose and glucuronate interconversions
- H+ [extracellular space] + Ribitol [extracellular space] -> H+ [cytosol] + Ribitol [cytosol]. Ribitol transport in via proton symporter, no gene assigned.
- NAD+ + Ribitol <-> H+ + NADH + D-Ribulose in the cytosol. Ribitol dehydrogenase (EC 1.1.1.56), encoded by RUA4292_RS23110.

Secondary transporters
- H+ [extracellular space] + D-Sorbitol [extracellular space] -> H+ [cytosol] + D-Sorbitol [cytosol]. D sorbitol transport in via proton symport, no gene assigned.

Alanine, aspartate and glutamate metabolism
- Pyruvate + L-Serine <-> L-Alanine + Hydroxypyruvate in the cytosol. Serine-pyruvate aminotransferase (EC 2.6.1.51), encoded by bhcA or RUA4292_RS11055.

Oxidoreduction of electron transfer metabolites
- H+ + NADPH + Succinyl-CoA <-> CoA + NADP+ + Succinic semialdehyde in the cytosol. Succinyl-coA reductase (NADPH) (EC 1.2.1.76), encoded by RUA4292_RS16660.

SUCC transport
- ATP [cytosol] + H2O [cytosol] + Succinate [extracellular space] -> ADP [cytosol] + H+ [cytosol] + Phosphate [cytosol] + Succinate [cytosol]. Succinate transport via ABC system, encoded by RUA4292_RS09540.

Sulfur Cysteine and methionine metabolism
- 8 H+ + Sulfite + 6 Reduced ferredoxin -> 3 H2O + Hydrogen sulfide + 6 Oxidized ferredoxin in the cytosol. Ferredoxin-sulfite reductase (EC 1.8.7.1), no gene assigned.

Cofactor and Prosthetic Group Metabolism
- Hydrogen peroxide + Reduced thioredoxin -> 2 H2O + Oxidized thioredoxin in the cytosol. Hydrogen peroxide reductase (thioredoxin) (EC 1.11.1.16), encoded by (trxA and RUA4292_RS10375) or (RUA4292_RS10375 and trxA).

ATP-driven transport
- ATP [cytosol] + H2O [cytosol] + L-Threonine [extracellular space] -> ADP [cytosol] + H+ [cytosol] + Phosphate [cytosol] + L-Threonine [cytosol]. L-threonine transport via ABC system, encoded by RUA4292_RS05790 and RUA4292_RS05800 and RUA4292_RS05805 and WP_058271356.1 and RUA4292_RS13095.

Pyrimidine metabolism
- DUMP + H+ + 5,10-Methylenetetrahydrofolate + NADPH -> DTMP + NADP+ + 5,6,7,8-Tetrahydrofolate in the cytosol. Thymidylate synthase (FAD dependent) (EC 2.1.1.148), encoded by thyX.

Thiamine metabolism
- H2O + Thiamin -> 4-Amino-5-hydroxymethyl-2-methylpyrimidine + 4-Methyl-5-(2-hydroxyethyl)-thiazole + H+ in the cytosol. Thiaminase (EC 3.5.99.2), encoded by RUA4292_RS20275.

Tryptophan metabolism
- 2-Oxoglutarate + L-Tryptophan <-> L-Glutamate + Indolepyruvate in the cytosol. Tryptophan transaminase (EC 2.6.1.27), encoded by pdxR or RUA4292_RS04790 or RUA4292_RS12820 or RUA4292_RS13615 or RUA4292_RS15310 or RUA4292_RS18700 or RUA4292_RS19370.

UREA CYCLE
- 2 H+ + H2O + Urea -> CO2 + 2 Ammonium in the cytosol. Urease (EC 3.5.1.5), encoded by RUA4292_RS03535 and RUA4292_RS03540 and ureC.

Transport, ABC system
- ATP [cytosol] + H2O [cytosol] + Urea [periplasm] -> ADP [cytosol] + H+ [cytosol] + Phosphate [cytosol] + Urea [cytosol]. Urea transport via ABC system (periplasm), encoded by urtE and urtD and urtC and urtA and RUA4292_RS13115.